Organism: Pandoraea anapnoica. Proteins placed by automatic annotation (unreviewed entries).

Sub-pathway: protoheme from protoporphyrin-IX
Step 1 of 1: protoporphyrin ferrochelatase (EC 4.98.1.1); coproporphyrin ferrochelatase (EC 4.99.1.9). Genes: hemH (PAN31117_01561, A0A5E4ZV65)
  heme b + 2 H(+) = protoporphyrin IX + Fe(2+) [RHEA:22584]
  Fe-coproporphyrin III + 2 H(+) = coproporphyrin III + Fe(2+) [RHEA:49572]

Not placed at a step:
Other members. Genes: PAN31117_02346 (A0A5E5A0T1)

Pathway: protoheme biosynthesis (porphyrin-containing compound metabolism) in Pandoraea anapnoica.
